EMBL GEMs Mesoplasma syrphidae ATCC 51578: Alternate Carbon Metabolism
Organism: Mesoplasma syrphidae ATCC 51578
33 reactions and 23 genes.
The model file names no subsystems; reactions are grouped by the subsystem or pathway that their identifiers have in BiGG, VMH, KEGG or MetaCyc, so a group may be only a fragment of its pathway.

reaction | equation | compartment | EC | gene rule | PMID
AB6PGH: Arbutin 6-phosphate glucohydrolase | Arbutin 6-phosphate + H2O → D-Glucose 6-phosphate + Hydroquinone | cytosol | 3.2.1.86 | WP_027048255.1 or WP_027048318.1 | -
PGMT: Phosphoglucomutase | D-Glucose 1-phosphate ⇌ D-Glucose 6-phosphate | cytosol | 5.4.2.5 | WP_027048591.1 | -
ALCD19: Alcohol dehydrogenase (glycerol) | D-Glyceraldehyde + H+ + NADH ⇌ Glycerol + NAD+ | cytosol | 1.1.1.72 | - | -
GLYK: Glycerol kinase | ATP + Glycerol → ADP + Glycerol 3-phosphate + H+ | cytosol | 2.7.1.30 | WP_027048061.1 | -
G3PD2: Glycerol-3-phosphate dehydrogenase (NADP) | Glycerol 3-phosphate + NADP+ ⇌ Dihydroxyacetone phosphate + H+ + NADPH | cytosol | 1.1.1.94 | WP_027047986.1 | -
TGBPA: Tagatose-bisphosphate aldolase | D-Tagatose 1,6-biphosphate ⇌ Dihydroxyacetone phosphate + Glyceraldehyde 3-phosphate | cytosol | 4.1.2.40 | - | -
G3PT: Glycerol-3-phosphatase | Glycerol 3-phosphate + H2O → Glycerol + Phosphate | cytosol | 3.1.3.21 | WP_027047960.1 or WP_027048206.1 | -
AMANK: N-acetyl-D-mannosamine kinase | N-Acetyl-D-mannosamine + ATP → N-Acetyl-D-mannosamine 6-phosphate + ADP + H+ | cytosol | 2.7.1.60 | WP_027048225.1 | -
AMANAPEr: N-acetylmannosamine 6-phosphate epimerase | N-Acetyl-D-mannosamine 6-phosphate ⇌ N-Acetyl-D-glucosamine 6-phosphate | cytosol | 5.1.3.9 | - | -
AGDC: N-acetylglucosamine-6-phosphate deacetylase | N-Acetyl-D-glucosamine 6-phosphate + H2O → Acetate + D-Glucosamine 6-phosphate | cytosol | 3.5.1.25 | WP_027048093.1 | -
G6PDA: Glucosamine-6-phosphate deaminase | D-Glucosamine 6-phosphate + H2O → D-Fructose 6-phosphate + Ammonium | cytosol | 3.5.99.6 | WP_027048596.1 | -
F6PP: D-fructose 6-phosphate phosphatase | D-Fructose 6-phosphate + H2O → D-Fructose + Phosphate | cytosol | - | WP_027047960.1 or WP_027048206.1 | -
HEX7: Hexokinase (D-fructose:ATP) | ATP + D-Fructose → ADP + D-Fructose 6-phosphate + H+ | cytosol | 2.7.1.4 | WP_051591900.1 | -
MAN6PI: Mannose-6-phosphate isomerase | D-Mannose 6-phosphate ⇌ D-Fructose 6-phosphate | cytosol | 5.3.1.8 | WP_027048522.1 | -
BGLA1: 6-phospho-beta-glucosidase | H2O + 6pgg c → D-Glucose 6-phosphate + D-Glucose | cytosol | - | WP_027048318.1 | -
DC6PH: Diacetylchitobiose-6-phosphate hydrolase | Diacetylchitobiose-6-phosphate + H2O → N-Acetyl-D-glucosamine + N-Acetyl-D-glucosamine 6-phosphate | cytosol | - | - | -
DRBK: Deoxyribokinase | ATP + Deoxyribose → 2-Deoxy-D-ribose 5-phosphate + ADP + H+ | cytosol | 2.7.1.15 | WP_027048373.1 | -
DRPA: Deoxyribose-phosphate aldolase | 2-Deoxy-D-ribose 5-phosphate → Acetaldehyde + Glyceraldehyde 3-phosphate | cytosol | 4.1.2.4 | WP_027048242.1 | -
ALDD2x: Aldehyde dehydrogenase (acetaldehyde, NAD) | Acetaldehyde + H2O + NAD+ → Acetate + 2 H+ + NADH | cytosol | 1.2.1.5 | WP_027048617.1 | -
FAO4: Fatty acid oxidation (Butanoyl-CoA ) | Butanoyl-CoA + FAD + H2O + NAD+ → Acetoacetyl-CoA + FADH2 + H+ + NADH | cytosol | - | - | -
FFSD: Beta-fructofuranosidase | H2O + Sucrose 6-phosphate → D-Fructose + D-Glucose 6-phosphate | cytosol | 3.2.1.26 | WP_027048535.1 | -
FRUK: Fructose-1-phosphate kinase | ATP + D-Fructose 1-phosphate → ADP + D-Fructose 1,6-bisphosphate + H+ | cytosol | 2.7.1.56 | WP_027048560.1 | -
GLTPD: Galactitol-1-phosphate dehydrogenase | Galactitol 1-phosphate + NAD+ ⇌ H+ + NADH + D-Tagatose 6-phosphate | cytosol | 1.1.1.251, 1.1.1. | - | -
PFK_2: Phosphofructokinase | ATP + D-Tagatose 6-phosphate → ADP + H+ + D-Tagatose 1,6-biphosphate | cytosol | 2.7.1.56 | WP_027048569.1 | -
HPYRRx: Hydroxypyruvate reductase (NADH) | H+ + Hydroxypyruvate + NADH → (R)-Glycerate + NAD+ | cytosol | 1.1.1.81 | WP_036256568.1 | -
PMANM: Phosphomannomutase | D-Mannose 1-phosphate ⇌ D-Mannose 6-phosphate | cytosol | 5.4.2.8 | WP_027048241.1 | -
MN6PP: Mannose 6-phosphate phosphatase | H2O + D-Mannose 6-phosphate → D-Mannose + Phosphate | cytosol | - | WP_027047960.1 or WP_027048206.1 | -
PTA2: Phosphate acetyltransferase | Phosphate + Propanoyl-CoA → CoA + Propanoyl phosphate | cytosol | 2.3.1.8 | WP_027048349.1 | -
PPAKr: Propionate kinase | ADP + Propanoyl phosphate ⇌ ATP + Propionate (n-C3:0) | cytosol | 2.7.2.15 | WP_027048348.1 | -
SUCR: Sucrose hydrolyzing enzyme | H2O + Sucrose → D-Fructose + D-Glucose | cytosol | 3.2.1.48 | WP_027048535.1 | -
TRE6PH: Trehalose-6-phosphate hydrolase | H2O + Alpha,alpha'-Trehalose 6-phosphate → D-Glucose 6-phosphate + D-Glucose | cytosol | 3.2.1.93 | WP_027048557.1 | -
R5PP: Ribose 5-phosphate phosphatase | H2O + Alpha-D-Ribose 5-phosphate → Phosphate + D-Ribose | cytosol | - | WP_027047960.1 or WP_027048206.1 | -
RBK: Ribokinase | ATP + D-Ribose → ADP + H+ + Alpha-D-Ribose 5-phosphate | cytosol | 2.7.1.15 | WP_027048373.1 | -

Genes: WP_027048255.1, WP_027048318.1, WP_027048093.1, WP_027048617.1, WP_027048225.1, WP_027048373.1, WP_027048242.1, WP_027047960.1, WP_027048206.1, WP_027048535.1, WP_027048560.1, WP_027047986.1, WP_027048596.1, WP_027048061.1, WP_051591900.1, WP_036256568.1, WP_027048522.1, WP_027048569.1, WP_027048591.1, WP_027048241.1, WP_027048348.1, WP_027048349.1, WP_027048557.1